DUMP biosynthesis in Helicobacter marmotae

Class: Pyrimidine metabolism. Proteins placed by automatic annotation (unreviewed entries).

Sub-pathway: dUMP from dCTP (dUTP route)
Step 1 of 2: dCTP deaminase (EC 3.5.4.13). Genes: dcd (CQA63_03180, A0A3D8I621)
  dCTP + H2O + H(+) = dUTP + NH4(+) [RHEA:22680]
Step 2 of 2: dUTP diphosphatase (EC 3.6.1.23). Genes: dut (CQA63_02945, A0A3D8I5U9)
  dUTP + H2O = dUMP + diphosphate + H(+) [RHEA:10248]
